Pathway: Starch and sucrose metabolism - Salvelinus sp. IW2-2015 (Arctic char)
KEGG pathway salp00500
Organism: Salvelinus sp. IW2-2015 (Arctic char) (Eukaryotes > Animals > Fishes > other Teleostei)
Projected from a reference pathway through KEGG orthologs, so not all of it need apply to this organism.
Class: Metabolism > Carbohydrate metabolism

Glycogen biosynthesis, glucose-1P => glycogen/starch (module M00854, complete in this genome)
1) D-Glucose 1-phosphate => UDP-glucose. UTP + D-Glucose 1-phosphate <=> Diphosphate + UDP-glucose (R00289, EC 2.7.7.9). Catalysed by UTP--glucose-1-phosphate uridylyltransferase: 111959313, 111982239.
2) UDP-glucose => Amylose. UDP-glucose + Amylose <=> UDP + Amylose (R00292, EC 2.4.1.11). Catalysed by glycogen synthase: gys2 (111951492); glycogenin: gyg2 (111970948), 112074749, gyg1b (112073874), 112074820.
3) From the substrate of step 1: D-Glucose 1-phosphate => ADP-glucose. Reaction R00948. No gene is listed for this step.
4) ADP-glucose => Amylose. Reaction R02421. No gene is listed for this step.
5) Amylose <=> Starch (R02110, EC 2.4.1.18). Catalysed by 1,4-alpha-glucan branching enzyme: 112075962.

Glycogen degradation, glycogen => glucose-6P (module M00855, complete in this genome)
1) Starch => D-Glucose 1-phosphate. Starch + Orthophosphate <=> Amylose + D-Glucose 1-phosphate (R02111, EC 2.4.1.1). Catalysed by glycogen phosphorylase: 111955163, pygb (111951810), 111960301, 112069975, 111950664; glycogen debranching enzyme: 111973033, 111956742, agla (111978993).
2) D-Glucose 1-phosphate <=> D-Glucose 6-phosphate (R08639, EC 5.4.2.2). Catalysed by phosphoglucomutase: 111957180, pgm1 (111975484), 111971365.

Further reactions
  D-Glucose => D-Glucose 6-phosphate. ATP + D-Glucose <=> ADP + D-Glucose 6-phosphate (R00299, EC 2.7.1.1, 2.7.1.2). Catalysed by hexokinase: 111957358, 111957360, hk2 (111974120), hkdc1 (111978431), 112068013, 111968131, 111980190, 111982354; glucokinase: 111957731, gck (111974003).
  D-Glucose 6-phosphate => D-Glucose. D-Glucose 6-phosphate + H2O <=> D-Glucose + Orthophosphate (R00303, EC 3.1.3.9). Catalysed by glucose-6-phosphatase: 111977777, 111967688, g6pc1a.1 (111967689), g6pc2 (111974825), 111977591, 112070087, g6pc3 (111967986).
  alpha,alpha-Trehalose => D-Glucose. alpha,alpha-Trehalose + H2O <=> 2 D-Glucose (R00010, EC 3.2.1.28). Catalysed by alpha,alpha-trehalase: treh (112072429).
  D-Glucose 6-phosphate <=> D-Fructose 6-phosphate (R00771, EC 5.3.1.9). Catalysed by glucose-6-phosphate isomerase: gpia (111962701), 111974744.
  D-Glucose 1-phosphate => alpha-D-Glucose 1,6-bisphosphate. 3-Phospho-D-glyceroyl phosphate + D-Glucose 1-phosphate <=> 3-Phospho-D-glycerate + alpha-D-Glucose 1,6-bisphosphate (R01660, EC 2.7.1.106). Catalysed by glucose-1,6-bisphosphate synthase: pgm2l1 (111960624).
  Cellobiose => D-Glucose. Cellobiose + H2O <=> 2 D-Glucose (R00306, EC 3.2.1.21). Catalysed by beta-glucosidase: gba3 (111960413).
  Cellodextrin => Cellobiose + D-Glucose. Cellodextrin + (n-2) H2O <=> (n-2) D-Glucose + Cellobiose (R02887, EC 3.2.1.21). Catalysed by beta-glucosidase: gba3.
  Starch <=> Dextrin + Maltose (R02112, EC 3.2.1.1). Catalysed by alpha-amylase: 111973005, 112069957.
  Maltose => D-Glucose. Maltose + H2O <=> 2 D-Glucose (R00028, EC 3.2.1.20). Catalysed by lysosomal alpha-glucosidase: 112073863.
  Maltodextrin => Maltose. Maltodextrin + H2O <=> Maltose (R11262, EC 3.2.1.1). Catalysed by alpha-amylase: 111973005, 112069957.
  UDP-glucose => D-Glucose 1-phosphate. UDP-glucose + H2O <=> UMP + D-Glucose 1-phosphate (R00287, EC 3.6.1.9). Catalysed by ectonucleotide pyrophosphatase/phosphodiesterase family member 1/3: 111973018, 111955485, enpp1 (111954417).
  Sucrose => D-Glucose + D-Fructose. Sucrose + H2O <=> D-Fructose + D-Glucose (R00801, EC 3.2.1.20). Catalysed by lysosomal alpha-glucosidase: 112073863.
  D-Fructose => D-Fructose 6-phosphate. ATP + D-Fructose <=> ADP + D-Fructose 6-phosphate (R00760, EC 2.7.1.1). Catalysed by hexokinase: 111957358, 111957360, hk2, hkdc1, 112068013, 111968131, 111980190, 111982354.
  beta-D-Glucoside => D-Glucose. beta-D-Glucoside + H2O <=> D-Glucose + ROH (R03527, EC 3.2.1.21). Catalysed by beta-glucosidase: gba3.

Compounds on the reference map, across all species
UDP-glucose; D-Glucose; D-Fructose 6-phosphate; Sucrose; D-Glucose 6-phosphate; D-Fructose; D-Glucose 1-phosphate; Cellobiose; Maltose; Isomaltose; Starch; Dextran; GDP-glucose; ADP-glucose; CDP-glucose; beta-D-Glucose 1-phosphate; alpha,alpha'-Trehalose 6-phosphate; Amylose; Dextrin; Cellulose; beta-D-Glucoside; 1,3-beta-D-Glucan; Cyclomaltodextrin; alpha,alpha-Trehalose; alpha-D-Glucose 1,6-bisphosphate; Levanbiose; Cellodextrin; Maltodextrin; Sucrose 6'-phosphate; Maltose 6'-phosphate; (2,1-beta-D-Fructosyl)n; 6-Phospho-beta-D-glucosyl-(1,4)-D-glucose; 3-Ketosucrose; Levan; 1-alpha-D-[(1->4)-alpha-D-Glucosyl](n-1)-alpha-D-glucopyranoside; Sucrose 6-phosphate; alpha-Maltose 1-phosphate

Modules complete in this genome
  Glycogen degradation, glycogen => glucose-6P (M00855)
  Glycogen biosynthesis, glucose-1P => glycogen/starch (M00854)

Related pathways
  Glycolysis / Gluconeogenesis; Amino sugar and nucleotide sugar metabolism
